Pathway: Vancomycin resistance - Aristaeella hokkaidonensis
KEGG pathway ahc01502
Organism: Aristaeella hokkaidonensis (Prokaryotes > Bacteria > Clostridia > Aristaeella)
The steps and any description are KEGG's general ones. This genome's genes are matched to them by orthology.
Only part of this genome's gene assignments is listed here.
Class: Human Diseases > Drug resistance: antimicrobial

Genes:
* JYE49_06580: phospho-N-acetylmuramoyl-pentapeptide-transferase [K01000; EC 2.7.8.13]
* alr (JYE49_04900): alanine racemase [K01775; EC 5.1.1.1]
* JYE49_04335: D-alanine--D-alanine ligase [K01921; EC 6.3.2.4]
* JYE49_04330: UDP-N-acetylmuramoyl-tripeptide--D-alanyl-D-alanine ligase [K01929; EC 6.3.2.10]
* JYE49_10285: undecaprenyldiphospho-muramoylpentapeptide beta-N-acetylglucosaminyltransferase [K02563; EC 2.4.1.227]
* JYE49_01085: D-alanyl-D-alanine carboxypeptidase family protein [K07260; EC 3.4.17.14]
* JYE49_01520: M15 family metallopeptidase [K07260; EC 3.4.17.14]
* JYE49_01525: M15 family metallopeptidase [K07260; EC 3.4.17.14]
* JYE49_10415: M15 family metallopeptidase [K07260; EC 3.4.17.14]
